One subsystem of EMBL GEMs Microbacterium sediminis YLB 01, a genome-scale metabolic model of Microbacterium sediminis YLB 01: 6 reactions and 1 gene.
The model file names no subsystems; reactions are grouped by the subsystem or pathway that their identifiers have in BiGG, VMH, KEGG or MetaCyc, so a group may be only a fragment of its pathway.

- (R)-3-Hydroxydodecanoyl-[acyl-carrier protein] + CoA ⇌ Acyl carrier protein + (R)-3-Hydroxydodecanoyl-CoA in the cytosol. 3 Hydroxyacyl ACPCoA Transacylase, no gene assigned.
- (R)-3-Hydroxytetradecanoyl-[acyl-carrier protein] + CoA ⇌ Acyl carrier protein + (R)-3-hydroxytetradecanoyl-coa in the cytosol. 3 Hydroxyacyl ACPCoA Transacylase, no gene assigned.
- (R)-3-Hydroxyoctanoyl-[acyl-carrier protein] + CoA ⇌ Acyl carrier protein + (R)-Hydroxyoctanoyl-CoA in the cytosol. 3 Hydroxyacyl ACPCoA Transacylase, no gene assigned.
- 3-Oxooctanoyl-CoA + H+ + NADPH ⇌ NADP+ + (R)-Hydroxyoctanoyl-CoA in the cytosol. 3R  3 Hydroxyacyl CoANADP oxidoreductase (EC 1.1.1.36), encoded by WP_067026749.1.
- 3-Oxotetradecanoyl-CoA + H+ + NADPH ⇌ NADP+ + (R)-3-hydroxytetradecanoyl-coa in the cytosol. 3R  3 Hydroxyacyl CoANADP oxidoreductase (EC 1.1.1.36), encoded by WP_067026749.1.
- 3-Oxododecanoyl-CoA + H+ + NADPH ⇌ NADP+ + (R)-3-Hydroxydodecanoyl-CoA in the cytosol. R  Hydroxyacyl CoANADP oxidoreductase, encoded by WP_067026749.1.

Subsystem: PHAs Metabolism